Lipopolysaccharide biosynthesis in Giesbergeria anulus

Class: Bacterial outer membrane biogenesis. Proteins placed by automatic annotation (unreviewed entries).

Member: 3-deoxy-8-phosphooctulonate synthase (EC 2.5.1.55). Genes: kdsA (SAMN02982919_02357, A0A1H9P3F0)
  D-arabinose 5-phosphate + phosphoenolpyruvate + H2O = 3-deoxy-alpha-D-manno-2-octulosonate-8-phosphate + phosphate [RHEA:14053]
